One subsystem of EMBL GEMs Acuticoccus yangtzensis JL1095, a genome-scale metabolic model of Acuticoccus yangtzensis JL1095: 3 reactions and 5 genes.
The model file names no subsystems; reactions are grouped by the subsystem or pathway that their identifiers have in BiGG, VMH, KEGG or MetaCyc, so a group may be only a fragment of its pathway.

1. Glycerate kinase, EC 2.7.1.31
   ATP + (R)-Glycerate → 3-Phospho-D-glycerate + ADP + H+  (cytosol)
   Genes: WP_083660151.1

2. Glycolate dehydrogenase (NAD), EC 1.1.1.79
   Glyoxylate + H+ + NADH → Glycolate + NAD+  (cytosol)
   Genes: WP_075220293.1 or WP_075220730.1 or WP_075221823.1 or WP_075222465.1

3. Glycolate dehydrogenase (NADP), EC 1.1.1.79
   Glyoxylate + H+ + NADPH → Glycolate + NADP+  (cytosol)
   Genes: WP_075220730.1 or WP_075221823.1 or WP_075222465.1

Genes: WP_083660151.1, WP_075220293.1, WP_075220730.1, WP_075221823.1, WP_075222465.1

Subsystem: Glyoxylate Metabolism